Lysine metabolism in Halomonas elongata HEK1
Subsystem of EMBL GEMs Halomonas elongata HEK1, a genome-scale metabolic model of Halomonas elongata HEK1. It holds 6 reactions and 7 genes.
The model file names no subsystems; reactions are grouped by the subsystem or pathway that their identifiers have in BiGG, VMH, KEGG or MetaCyc, so a group may be only a fragment of its pathway.

1. Lysine oxygenase (LYSMO), EC 1.13.12.2
   L-Lysine + O2 => CO2 + H+ + H2O + 5-Aminopentanamide  (cytosol)

2. APENTAMAH, EC 3.5.1.30
   H2O + 5-Aminopentanamide => 5-Aminopentanoate + Ammonia  (cytosol)
   Genes: WP_065240537.1

3. 5-aminopentanoate:2-oxoglutarate aminotransferase (APTNAT), EC 2.6.1.48
   2-Oxoglutarate + 5-Aminopentanoate <=> L-Glutamate + 5-Oxopentanoate  (cytosol)
   Genes: WP_013332838.1

4. Glutarate-semialdehyde:NAD+ oxidoreductase (OXPTNDH), EC 1.2.1.20
   H2O + NAD+ + 5-Oxopentanoate => 2 H+ + NADH + Glutarate  (cytosol)
   Genes: WP_013333187.1 or WP_065241017.1 or WP_082995149.1

5. Glutaryl-CoA synthetase (GLCOAS), EC 6.2.1.6
   ATP + CoA + Glutarate => ADP + Phosphate + Glutaryl-CoA  (cytosol)
   Genes: WP_013332864.1

6. Glutaryl-CoA dehydrogenase (citosol) (GLUTCOADHc), EC 1.3.99.7
   FAD + H+ + Glutaryl-CoA => Crotonoyl-CoA + CO2 + FADH2  (cytosol)
   Genes: WP_065241203.1

Genes: WP_065240537.1, WP_013332838.1, WP_013332864.1, WP_065241203.1, WP_013333187.1, WP_065241017.1, WP_082995149.1